# TCA / organic transformation > TCA > 2-oxoglutarate dehydrogenase;TCA / organic transformation

Organism: Chlamydomonas reinhardtii
Source: MapMan bin assignment (MapMan 3, JGI v5.5)

TCA / organic transformation > TCA > 2-oxoglutarate dehydrogenase;TCA / organic transformation > TCA (2):
- CHLRE_07g343433v5 (uncharacterized protein)
- CHLRE_07g343700v5 (uncharacterized protein)

Parent bin: TCA / organic transformation > TCA
Child terms with annotated genes: TCA / organic transformation > TCA > 2-oxoglutarate dehydrogenase;TCA / organic transformation > TCA (2)
